A KEGG organism pathway
Organism: Pseudomonas stagnisoli (Prokaryotes > Bacteria > other Gammaproteobacteria > Pseudomonas)
Projected from a reference pathway through KEGG orthologs, so not all of it need apply to this organism.
Only part of this genome's gene assignments is listed here.

## Genes
icd (ACOAPY_12660): isocitrate dehydrogenase [K00031; EC 1.1.1.42]
fadD1 (ACOAPY_15370): long-chain-fatty-acid---CoA ligase [K01897; EC 6.2.1.3]
fadD2 (ACOAPY_15375): long-chain-fatty-acid---CoA ligase [K01897; EC 6.2.1.3]
sodB (ACOAPY_16465): superoxide dismutase, Fe-Mn family [K04564; EC 1.15.1.1]

This pathway is Peroxisome - Pseudomonas stagnisoli.
KEGG pathway pstp04146
Class: Cellular Processes > Transport and catabolism

Peroxisomes are essential organelles that play a key role in redox signalling and lipid homeostasis. They contribute to many crucial metabolic processes such as fatty acid oxidation, biosynthesis of ether lipids and free radical detoxification. The biogenesis of peroxisomes starts with the early peroxins PEX3, PEX16 and PEX19 and proceeds via several steps. The import of membrane proteins into peroxisomes needs PEX19 for recognition, targeting and insertion via docking at PEX3. Matrix proteins in the cytosol are recognized by peroxisomal targeting signals (PTS) and transported to the docking complex at the peroxisomal membrane. Peroxisomes' deficiencies lead to severe and often fatal inherited peroxisomal disorders (PD). PDs are usually classified in two groups. The first group is disorders of peroxisome biogenesis which include Zellweger syndrome, and the second group is single peroxisomal enzyme deficiencies.
